# Escherichia coli WB61

Carbohydrate-active enzymes of this genome, by CAZy family (locus or protein name [GenBank protein]).
Taxonomy ID: 562
Lineage: cellular organisms; Bacteria; Pseudomonadati; Pseudomonadota; Gammaproteobacteria; Enterobacterales; Enterobacteriaceae; Escherichia
Glycoside Hydrolases (GH) in 43 proteins; GlycosylTransferases (GT) in 39 proteins; Carbohydrate Esterases (CE) in 5 proteins; Carbohydrate-Binding Modules (CBM) in 8 proteins

GH1 (2): B1T56_17310 [AVJ15608.1]; B1T56_18365 [AVJ14530.1]
GH2 (1): B1T56_19695 [AVJ14771.1]
GH3 (2): B1T56_09260 [AVJ12890.1]; B1T56_14475 [AVJ13810.1]
GH4 (3): B1T56_02140 [AVJ11608.1]; B1T56_23275 [AVJ15411.1]; B1T56_12395 [AVJ13445.1]
GH8 (1): B1T56_22300 [AVJ15239.1]
GH13 (4): B1T56_02855 [AVJ11741.1]; B1T56_10590 [AVJ13122.1]; B1T56_13490 [AVJ13647.1]; B1T56_22545 [AVJ15283.1]
GH23 (6): B1T56_01510 [AVJ11494.1]; B1T56_09630 (EmtA) [AVJ12959.1]; B1T56_02260 [AVJ11630.1]; B1T56_03520 [AVJ11842.1]; B1T56_16640 [AVJ14214.1]; B1T56_18745 [AVJ14600.1]
GH23+CBM50+CBM50 (1): B1T56_04690 [AVJ12057.1]
GH24 (1): B1T56_10240 [AVJ13061.1]
GH25 (1): B1T56_14315 [AVJ13780.1]
GH31 (3): B1T56_07770 [AVJ12615.1]; B1T56_00775 [AVJ11361.1]; B1T56_23065 [AVJ15377.1]
GH37 (2): B1T56_09680 (TreA) [AVJ12968.1]; B1T56_22225 (TreF) [AVJ15227.1]
GH63 (1): B1T56_19715 [AVJ14775.1]
GH65 (1): B1T56_10625 [AVJ13129.1]
GH73 (1): B1T56_09120 [AVJ12862.1]
GH77 (1): B1T56_21635 [AVJ15113.1]
GH102 (1): B1T56_17805 [AVJ14426.1]
GH103 (1): B1T56_17235 [AVJ14320.1]
GH127 (1): B1T56_22620 [AVJ15296.1]
GH186 (2): B1T56_08960 (MdoG) [AVJ15538.1]; B1T56_10920 (MdoD) [AVJ13179.1]
GHnc (3): B1T56_18050 [AVJ14472.1]; B1T56_22540 [AVJ15282.1]; B1T56_09210 [AVJ12880.1]
GT2 (8): B1T56_05420 [AVJ12181.1]; B1T56_08965 [AVJ12831.1]; B1T56_08845 [AVJ12811.1]; B1T56_22310 (BcsA) [AVJ15241.1]; B1T56_14105 [AVJ13742.1]; B1T56_14085 [AVJ13738.1]; B1T56_22825 [AVJ15331.1]; B1T56_15150 [AVJ13936.1]
GT4 (5): B1T56_14095 [AVJ13740.1]; B1T56_22890 [AVJ15344.1]; B1T56_14060 [AVJ13733.1]; B1T56_16100 [AVJ14111.1]; B1T56_14020 [AVJ13727.1]
GT5 (1): B1T56_21705 [AVJ15127.1]
GT8 (3): B1T56_22865 [AVJ15339.1]; B1T56_22875 [AVJ15341.1]; B1T56_22880 [AVJ15342.1]
GT9 (3): B1T56_22850 [AVJ15336.1]; B1T56_22895 [AVJ15345.1]; B1T56_22845 [AVJ15335.1]
GT19 (1): B1T56_04540 [AVJ12034.1]
GT20 (1): B1T56_13275 [AVJ13609.1]
GT25 (1): B1T56_22860 [AVJ15338.1]
GT26 (1): B1T56_00265 [AVJ11273.1]
GT28 (1): B1T56_04060 [AVJ11941.1]
GT30 (1): B1T56_22900 [AVJ15346.1]
GT35 (2): B1T56_21700 [AVJ15126.1]; B1T56_21640 [AVJ15114.1]
GT51 (4): B1T56_04370 [AVJ12002.1]; B1T56_16440 [AVJ14175.1]; B1T56_20360 [AVJ14890.1]; B1T56_21505 [AVJ15091.1]
GT56 (1): B1T56_00255 [AVJ11271.1]
GT83 (1): B1T56_15165 [AVJ13939.1]
GT107+GT107 (1): B1T56_18970 [AVJ14633.1]
GT119 (2): B1T56_04055 [AVJ11940.1]; B1T56_06805 [AVJ12437.1]
GT120 (1): B1T56_00260 [AVJ11272.1]
GT121 (1): B1T56_22855 [AVJ15337.1]
CE4+GH153 (1): B1T56_08850 (PgaB) [AVJ12812.1]
CE8 (1): B1T56_07515 [AVJ12566.1]
CE9 (2): B1T56_06990 [AVJ12469.1]; B1T56_20010 [AVJ14826.1]
CE11 (1): B1T56_04090 [AVJ11947.1]
CBM34+GH13 (1): B1T56_05620 [AVJ12217.1]
CBM48+GH13 (2): B1T56_21715 [AVJ15129.1]; B1T56_21720 [AVJ15130.1]
CBM50 (4): B1T56_18175 [AVJ14495.1]; B1T56_13070 [AVJ13572.1]; B1T56_17445 (NlpD) [AVJ14357.1]; B1T56_17055 [AVJ14286.1]